# DNA damage response > base excision repair (BER) > apurinic/apyrimidinic (AP) endonuclease activities > AP-endonuclease (ARP)

Organism: Cardamine hirsuta
Source: MapMan bin assignment (PLAZA 5.0)

Genes assigned to this bin (1):
- CARHR136580

Identifier: 14.5.10.3
Parent bin: DNA damage response > base excision repair (BER) > apurinic/apyrimidinic (AP) endonuclease activities
